Organism: Sclerotinia borealis F-4128. Proteins placed by automatic annotation (unreviewed entries).

Other members. Genes: SBOR_6513 (W9CB83), SBOR_2521 (W9CML9)

Pathway: oxidative phosphorylation (energy metabolism) in Sclerotinia borealis F-4128.
